Pathway: Histidine metabolism - Geomonas subterranea
KEGG pathway gsub00340
Organism: Geomonas subterranea (Prokaryotes > Bacteria > Thermodesulfobacteriota > Geomonas)
Projected from a reference pathway through KEGG orthologs, so not all of it need apply to this organism.
Class: Metabolism > Amino acid metabolism

Histidine biosynthesis, PRPP => histidine (module M00026, partly present):
1) 5-Phospho-alpha-D-ribose 1-diphosphate <=> 1-(5-Phospho-D-ribosyl)-ATP. 1-(5-Phospho-D-ribosyl)-ATP + Diphosphate <=> ATP + 5-Phospho-alpha-D-ribose 1-diphosphate (R01071, EC 2.4.2.17). Catalysed by ATP phosphoribosyltransferase: KP001_12535, KP001_18555; ATP phosphoribosyltransferase regulatory subunit: KP001_13455.
2) 1-(5-Phospho-D-ribosyl)-ATP => Phosphoribosyl-AMP. 1-(5-Phospho-D-ribosyl)-ATP + H2O <=> Phosphoribosyl-AMP + Diphosphate (R04035, EC 3.6.1.31). Catalysed by phosphoribosyl-ATP pyrophosphohydrolase: KP001_18585.
3) Phosphoribosyl-AMP => 5-(5-Phospho-D-ribosylaminoformimino)-1-(5-phosphoribosyl)-imidazole-4-carboxamide. Phosphoribosyl-AMP + H2O <=> 5-(5-Phospho-D-ribosylaminoformimino)-1-(5-phosphoribosyl)-imidazole-4-carboxamide (R04037, EC 3.5.4.19). Catalysed by phosphoribosyl-AMP cyclohydrolase: hisI (KP001_12540).
4) 5-(5-Phospho-D-ribosylaminoformimino)-1-(5-phosphoribosyl)-imidazole-4-carboxamide <=> N-(5'-Phospho-D-1'-ribulosylformimino)-5-amino-1-(5''-phospho-D-ribosyl)-4-imidazolecarboxamide (R04640, EC 5.3.1.16). Catalysed by phosphoribosylformimino-5-aminoimidazole carboxamide ribotide isomerase: hisA (KP001_18575).
5) N-(5'-Phospho-D-1'-ribulosylformimino)-5-amino-1-(5''-phospho-D-ribosyl)-4-imidazolecarboxamide => D-erythro-1-(Imidazol-4-yl)glycerol 3-phosphate. N-(5'-Phospho-D-1'-ribulosylformimino)-5-amino-1-(5''-phospho-D-ribosyl)-4-imidazolecarboxamide + L-Glutamine <=> D-erythro-1-(Imidazol-4-yl)glycerol 3-phosphate + 1-(5'-Phosphoribosyl)-5-amino-4-imidazolecarboxamide + L-Glutamate (R04558, EC 4.3.2.10). Catalysed by imidazole glycerol-phosphate synthase subunit HisF: KP001_18455, hisF (KP001_18580); imidazole glycerol-phosphate synthase subunit HisH: hisH (KP001_18450), hisH (KP001_18570).
6) D-erythro-1-(Imidazol-4-yl)glycerol 3-phosphate => 3-(Imidazol-4-yl)-2-oxopropyl phosphate. D-erythro-1-(Imidazol-4-yl)glycerol 3-phosphate <=> 3-(Imidazol-4-yl)-2-oxopropyl phosphate + H2O (R03457, EC 4.2.1.19). Catalysed by imidazoleglycerol-phosphate dehydratase: hisB (KP001_18565).
7) 3-(Imidazol-4-yl)-2-oxopropyl phosphate <=> L-Histidinol phosphate. L-Histidinol phosphate + 2-Oxoglutarate <=> 3-(Imidazol-4-yl)-2-oxopropyl phosphate + L-Glutamate (R03243, EC 2.6.1.9). Catalysed by histidinol-phosphate aminotransferase: hisC (KP001_15290).
8) L-Histidinol phosphate => L-Histidinol. Reaction R03013. No gene is listed for this step.
9) L-Histidinol => L-Histidinal. L-Histidinol + NAD+ <=> L-Histidinal + NADH + H+ (R03012, EC 1.1.1.23). Catalysed by histidinol dehydrogenase: hisD (KP001_18560).
10) L-Histidinal => L-Histidine. L-Histidinal + H2O + NAD+ <=> L-Histidine + NADH + H+ (R01163, EC 1.1.1.23). Catalysed by histidinol dehydrogenase: hisD.
